# Fanconi anemia pathway - Tauraco erythrolophus (red-crested turaco)
KEGG pathway teo03460
Organism: Tauraco erythrolophus (red-crested turaco) (Eukaryotes > Animals > Birds > other Neoaves)
Genes are placed on KEGG's reference pathway by orthology. The organism may not use every step.
Only part of this genome's gene assignments is listed here.
Class: Genetic Information Processing > Replication and repair

## Interactions and regulation (reference wiring, genes placed by orthology)
Key: -> activation, -| inhibition, => induced expression, =| repressed expression, --- binding, -+- dissociation, ..> indirect effect, -/- lost interaction, ... state change.
The complex of ATRIP + ATR/104369819 [ATR] phosphorylates FANCM, FANCA, FANCG and FANCI
FANCM --- FAAP24; CENPS
FAAP24 --- TELO2
TELO2 -> ATR/104369819 [ATR]
ATR/104369819 [ATR] phosphorylates BRCA1
the complex of USP1 + WDR48 -| FANCL
The complex of FANCM + FANCG + FANCL + FANCA + FANCB + UBE2T + CENPS + FANCC + FAAP24 + HES1/HES4 + FANCE ubiquitinates FANCI and FANCD2
FANCD2 -> BRCA2; FAN1
BRCA2 -> RAD51
FAN1 -> the complex of MLH1 + PMS2
the complex of BLM + RMI1 + TOP3B/TOP3A --- FANCM; RPA1/RPA2/RPA3
BRIP1 --- the complex of PALB2 + BRCA2
BRIP1 -> the complex of MLH1 + PMS2
the complex of PALB2 + BRCA2 -> RAD51C

## Genes
REV3L (104374076): DNA polymerase zeta catalytic subunit [K02350; EC 2.7.7.7]
TOP3B (104372125): DNA topoisomerase 3-beta-1 [K03165; EC 5.6.2.1]
TOP3A (104382289): DNA topoisomerase 3-alpha [K03165; EC 5.6.2.1]
POLH (104375808): DNA polymerase eta [K03509; EC 2.7.7.7]
POLI (104382525): DNA polymerase iota [K03510; EC 2.7.7.7]
POLK (104377150): DNA polymerase kappa [K03511; EC 2.7.7.7]
REV1 (104373067): DNA repair protein REV1 [K03515; EC 2.7.7.-]
RAD51 (104378197): DNA repair protein RAD51 homolog 1 isoform X1 [K04482]
HES1 (104372869): LOW QUALITY PROTEIN: transcription factor HES-1-like [K06054]
HES4 (104376769): LOW QUALITY PROTEIN: transcription factor HES-1-like [K06054]
104369819: serine/threonine-protein kinase ATR-like [K06640; EC 2.7.11.1]
ATR (104383476): serine/threonine-protein kinase ATR [K06640; EC 2.7.11.1]
RPA1 (104374904): replication protein A 70 kDa DNA-binding subunit [K07466]
MLH1 (104381482): DNA mismatch repair protein MLH1 [K08734]
BRCA2 (104369785): LOW QUALITY PROTEIN: breast cancer type 2 susceptibility protein [K08775]
SLX4 (104373756): LOW QUALITY PROTEIN: structure-specific endonuclease subunit SLX4 [K10484]
BRCA1 (104373669): breast cancer type 1 susceptibility protein [K10605; EC 2.3.2.27]
FANCL (104372996): E3 ubiquitin-protein ligase FANCL [K10606; EC 2.3.2.27]
RPA2 (104382665): replication protein A 32 kDa subunit [K10739]
RPA3 (104377931): replication protein A 14 kDa subunit [K10740]
ERCC4 (104377462): DNA repair endonuclease XPF [K10848; EC 3.1.-.-]
PMS2 (104379784): DNA mismatch repair protein PMS2 [K10858]
RAD51C (104370313): RAD51-like protein 2 [K10870]
EME2 (104383201): crossover junction endonuclease EME2 [K10883]
FANCA (104377758): fanconi anemia group A protein [K10888]
FANCB (104374049): fanconi anemia group B protein [K10889]
FANCC (104375884): fanconi anemia group C protein [K10890]
FANCD2 (104377889): fanconi anemia group D2 protein [K10891]
FANCE (104371751): fanconi anemia group E protein [K10892]
FANCG (104373551): fanconi anemia group G protein [K10894]
FANCI (104383685): fanconi anemia group I protein [K10895]
FANCM (104373091): fanconi anemia group M protein [K10896]
PALB2 (104379288): partner and localizer of BRCA2 [K10897]
FAAP24 (104381121): fanconi anemia-associated protein [K10898]
BLM (104374999): LOW QUALITY PROTEIN: Bloom syndrome protein [K10901; EC 5.6.2.4]
ATRIP (104381841): ATR interacting protein [K10905]
RMI1 (104369667): RecQ-mediated genome instability protein 1 [K10990]
TELO2 (104379253): telomere length regulation protein TEL2 homolog [K11137]
CENPS (104370762): centromere protein S-like [K11511]
USP1 (104374826): ubiquitin carboxyl-terminal hydrolase 1 [K11832; EC 3.4.19.12]
UBE2T (104384473): LOW QUALITY PROTEIN: ubiquitin-conjugating enzyme E2 T [K13960; EC 2.3.2.23]
WDR48 (104370057): WD repeat-containing protein 48 [K15361]
BRIP1 (104378612): Fanconi anemia group J protein [K15362; EC 5.6.2.3]
FAN1 (104378368): fanconi-associated nuclease 1 [K15363; EC 3.1.21.-, 3.1.4.1]
